Organism: Quercus suber
Source: CorkoakCyc enzyme list, placed on PMN pathways by enzyme name (computationally predicted pathway/genome database)

Steps:
1. S-adenosyl-L-methionine + (E)-caffeoyl-CoA => H+ + feruloyl-CoA + S-adenosyl-L-homocysteine (EC 2.1.1.104)
   enzyme: caffeoyl-CoA O-methyltransferase, encoded by LOC111989902, LOC111992262, LOC112020841, LOC112010772, LOC112010777, LOC112010778, LOC112010783, LOC112034183, LOC112000585, LOC111988795, LOC111988801, LOC111988807
2. feruloyl-CoA + 2-oxoglutarate + dioxygen => 6'-hydroxyferuloyl-CoA + succinate + CO2 (EC 1.14.11)
   enzyme: 4-feruloyl 2-hydroxylase, encoded by LOC111991061, LOC111991086, LOC112007479, LOC112007503, LOC112009979, LOC112010742, LOC112010748, LOC112032284, LOC112032285, LOC112032288, LOC111986809, LOC111987312
3. 6'-hydroxyferuloyl-CoA => scopoletin + coenzyme A (spontaneous)

Genes (24): LOC111989902, LOC111992262, LOC112020841, LOC112010772, LOC112010777, LOC112010778, LOC112010783, LOC112034183, LOC112000585, LOC111988795, LOC111988801, LOC111988807, LOC111991061, LOC111991086, LOC112007479, LOC112007503, LOC112009979, LOC112010742, LOC112010748, LOC112032284, LOC112032285, LOC112032288, LOC111986809, LOC111987312

The pathway described above is: scopoletin biosynthesis

Identifier: PWY-6792
Pathway class: Coumarins Biosynthesis
Linked pathways: (E)-caffeoyl-CoA -> phenylpropanoid biosynthesis
Evidence in the reference record: experimental
References: PMID 18547395

Summary (from the reference record of this pathway):
Scopoletin (7-hydroxy-6-methoxy coumarin) is a hydroxycoumarin. It is found in a number of plant species including Arabidopsis, cassava, sweet potato, sunflower, cotton and tobacco [PMID 19004461, 18547395]. Scopoletin is thought to be involved in plant defense responses. In tobacco, accumulation of scopoletin was shown to strongly correlate with tobacco mosaic virus-induced localized acquired resistance [PMID 12060240]. Scopoletin was indicated to have many pharmacological effects as well, such as antidepressant [PMID 20599906], anti-arthritic [PMID 21078410], anti-gastro-esophageal inflammatory [PMID 21163341], potential in ameliorate insulin resistance [PMID 20886413], and potential in treatment of hypertriglyceridemia [PMID 17786283]. In addition, it was also shown to have antitermite activity [PMID 20563628]. The biosynthesis pathway leading to scopoletin in plants is still largely unclear. Genetic and biochemical evidence in Arabidopsis supports that, in this plant, scopoletin is derived from feruloyl-CoA, not ferulate [PMID 18547395] as previously thought. A 2-oxoglutarate-dependent dioxygenase is responsible for the ortho-hydroxylation of feruloyl-CoA, an important branch point from lignin biosynthesis. Ortho-hydroxylation of the feruloyl-CoA aromatic ring is followed by trans-cis isomerization of the side chain, and subsequent lactonization to close the ring and yield scopoletin. The mechanism of the E-Z isomerization step in the biosynthesis of coumarins varies between genera or even species, for being either light-dependent photoisomerization or light-independent enzyme catalyzed isomerization [PMID 19004461]. It is not clear what mechanism is involved in the above depicted scopoletin biosynthesis pathway in Arabidopsis.
